# Peptidoglycan biosynthesis - Arcobacter roscoffensis
KEGG pathway aros00550
Organism: Arcobacter roscoffensis (Prokaryotes > Bacteria > Campylobacterota > Arcobacter)
Genes are placed on KEGG's reference pathway by orthology. The organism may not use every step.
Class: Metabolism > Glycan biosynthesis and metabolism

Reactions
  UDP-N-acetyl-alpha-D-glucosamine => UDP-N-acetyl-3-(1-carboxyvinyl)-D-glucosamine. Phosphoenolpyruvate + UDP-N-acetyl-alpha-D-glucosamine <=> UDP-N-acetyl-3-(1-carboxyvinyl)-D-glucosamine + Orthophosphate (R00660, EC 2.5.1.7). Catalysed by UDP-N-acetylglucosamine 1-carboxyvinyltransferase: murA (NJU99_10880).
  UDP-N-acetyl-3-(1-carboxyvinyl)-D-glucosamine => UDP-N-acetylmuramate. UDP-N-acetylmuramate + NAD+ <=> UDP-N-acetyl-3-(1-carboxyvinyl)-D-glucosamine + NADH + H+ (R03191, EC 1.3.1.98). Catalysed by UDP-N-acetylmuramate dehydrogenase: NJU99_14265.
  UDP-N-acetylmuramate => UDP-N-acetylmuramoyl-L-alanine. ATP + UDP-N-acetylmuramate + L-Alanine <=> ADP + Orthophosphate + UDP-N-acetylmuramoyl-L-alanine (R03193, EC 6.3.2.8). Catalysed by UDP-N-acetylmuramate--alanine ligase: murC (NJU99_13355).
  UDP-N-acetylmuramoyl-L-alanine => UDP-N-acetylmuramoyl-L-alanyl-D-glutamate. ATP + UDP-N-acetylmuramoyl-L-alanine + D-Glutamate <=> ADP + Orthophosphate + UDP-N-acetylmuramoyl-L-alanyl-D-glutamate (R02783, EC 6.3.2.9). Catalysed by UDP-N-acetylmuramoylalanine--D-glutamate ligase: murD (NJU99_12455).
  UDP-N-acetylmuramoyl-L-alanyl-gamma-D-glutamyl-L-lysine + D-Alanyl-D-alanine => UDPMurNAc(oyl-L-Ala-D-gamma-Glu-L-Lys-D-Ala-D-Ala). ATP + UDP-N-acetylmuramoyl-L-alanyl-gamma-D-glutamyl-L-lysine + D-Alanyl-D-alanine <=> ADP + Orthophosphate + UDPMurNAc(oyl-L-Ala-D-gamma-Glu-L-Lys-D-Ala-D-Ala) (R04573, EC 6.3.2.10). Catalysed by UDP-N-acetylmuramoyl-tripeptide--D-alanyl-D-alanine ligase: NJU99_04605.
  UDPMurNAc(oyl-L-Ala-D-gamma-Glu-L-Lys-D-Ala-D-Ala) + di-trans,poly-cis-Undecaprenyl phosphate => MurAc(oyl-L-Ala-D-gamma-Glu-L-Lys-D-Ala-D-Ala)-diphospho-undecaprenol. UDPMurNAc(oyl-L-Ala-D-gamma-Glu-L-Lys-D-Ala-D-Ala) + di-trans,poly-cis-Undecaprenyl phosphate <=> UMP + MurAc(oyl-L-Ala-D-gamma-Glu-L-Lys-D-Ala-D-Ala)-diphospho-undecaprenol (R05629, EC 2.7.8.13). Catalysed by phospho-N-acetylmuramoyl-pentapeptide-transferase: mraY (NJU99_12460).
  MurAc(oyl-L-Ala-D-gamma-Glu-L-Lys-D-Ala-D-Ala)-diphospho-undecaprenol => Undecaprenyl-diphospho-N-acetylmuramoyl-(N-acetylglucosamine)-L-alanyl-gamma-D-glutamyl-L-lysyl-D-alanyl-D-alanine. MurAc(oyl-L-Ala-D-gamma-Glu-L-Lys-D-Ala-D-Ala)-diphospho-undecaprenol + UDP-N-acetyl-alpha-D-glucosamine <=> Undecaprenyl-diphospho-N-acetylmuramoyl-(N-acetylglucosamine)-L-alanyl-gamma-D-glutamyl-L-lysyl-D-alanyl-D-alanine + UDP (R05662, EC 2.4.1.227). Catalysed by UDP-N-acetylglucosamine--N-acetylmuramyl-(pentapeptide) pyrophosphoryl-undecaprenol N-acetylglucosamine transferase: NJU99_12510.
  UDP-N-acetylmuramoyl-L-alanyl-D-glutamate => UDP-N-acetylmuramoyl-L-alanyl-gamma-D-glutamyl-meso-2,6-diaminopimelate. ATP + UDP-N-acetylmuramoyl-L-alanyl-D-glutamate + meso-2,6-Diaminoheptanedioate <=> ADP + Orthophosphate + UDP-N-acetylmuramoyl-L-alanyl-gamma-D-glutamyl-meso-2,6-diaminopimelate (R02788, EC 6.3.2.13). Catalysed by UDP-N-acetylmuramoyl-L-alanyl-D-glutamate--2,6-diaminopimelate ligase: NJU99_03445.
  UDP-N-acetylmuramoyl-L-alanyl-gamma-D-glutamyl-meso-2,6-diaminopimelate + D-Alanyl-D-alanine => UDP-N-acetylmuramoyl-L-alanyl-D-glutamyl-6-carboxy-L-lysyl-D-alanyl-D-alanine. ATP + UDP-N-acetylmuramoyl-L-alanyl-gamma-D-glutamyl-meso-2,6-diaminopimelate + D-Alanyl-D-alanine <=> ADP + Orthophosphate + UDP-N-acetylmuramoyl-L-alanyl-D-glutamyl-6-carboxy-L-lysyl-D-alanyl-D-alanine (R04617, EC 6.3.2.10). Catalysed by UDP-N-acetylmuramoyl-tripeptide--D-alanyl-D-alanine ligase: NJU99_04605.
  UDP-N-acetylmuramoyl-L-alanyl-D-glutamyl-6-carboxy-L-lysyl-D-alanyl-D-alanine + di-trans,poly-cis-Undecaprenyl phosphate => Undecaprenyl-diphospho-N-acetylmuramoyl-L-alanyl-D-glutamyl-meso-2,6-diaminopimeloyl-D-alanyl-D-alanine. UDP-N-acetylmuramoyl-L-alanyl-D-glutamyl-6-carboxy-L-lysyl-D-alanyl-D-alanine + di-trans,poly-cis-Undecaprenyl phosphate <=> UMP + Undecaprenyl-diphospho-N-acetylmuramoyl-L-alanyl-D-glutamyl-meso-2,6-diaminopimeloyl-D-alanyl-D-alanine (R05630, EC 2.7.8.13). Catalysed by phospho-N-acetylmuramoyl-pentapeptide-transferase: mraY.
  Undecaprenyl-diphospho-N-acetylmuramoyl-L-alanyl-D-glutamyl-meso-2,6-diaminopimeloyl-D-alanyl-D-alanine => Undecaprenyl-diphospho-N-acetylmuramoyl-(N-acetylglucosamine)-L-alanyl-D-glutamyl-meso-2,6-diaminopimeloyl-D-alanyl-D-alanine. Undecaprenyl-diphospho-N-acetylmuramoyl-L-alanyl-D-glutamyl-meso-2,6-diaminopimeloyl-D-alanyl-D-alanine + UDP-N-acetyl-alpha-D-glucosamine <=> Undecaprenyl-diphospho-N-acetylmuramoyl-(N-acetylglucosamine)-L-alanyl-D-glutamyl-meso-2,6-diaminopimeloyl-D-alanyl-D-alanine + UDP (R05032, EC 2.4.1.227). Catalysed by UDP-N-acetylglucosamine--N-acetylmuramyl-(pentapeptide) pyrophosphoryl-undecaprenol N-acetylglucosamine transferase: NJU99_12510.
  UDP-N-acetyl-3-(1-carboxyvinyl)-D-glucosamine => UDP-N-acetylmuramate. UDP-N-acetylmuramate + NADP+ <=> UDP-N-acetyl-3-(1-carboxyvinyl)-D-glucosamine + NADPH + H+ (R03192, EC 1.3.1.98). Catalysed by UDP-N-acetylmuramate dehydrogenase: NJU99_14265.
  D-Alanine <=> D-Alanyl-D-alanine. ATP + 2 D-Alanine <=> ADP + Orthophosphate + D-Alanyl-D-alanine (R01150, EC 6.3.2.4). Catalysed by D-alanine-D-alanine ligase: NJU99_04595.
  trans,trans-Farnesyl diphosphate => di-trans,poly-cis-Undecaprenyl diphosphate. trans,trans-Farnesyl diphosphate + 8 Isopentenyl diphosphate <=> di-trans,poly-cis-Undecaprenyl diphosphate + 8 Diphosphate (R06447, EC 2.5.1.31). Catalysed by undecaprenyl diphosphate synthase: NJU99_14025.
  di-trans,poly-cis-Undecaprenyl diphosphate => di-trans,poly-cis-Undecaprenyl phosphate. di-trans,poly-cis-Undecaprenyl diphosphate + H2O <=> di-trans,poly-cis-Undecaprenyl phosphate + Orthophosphate (R05627, EC 3.6.1.27). Catalysed by undecaprenyl-diphosphatase: NJU99_12505.

Other genes on the map
  NJU99_12475: PBP1A family penicillin-binding protein [K05366; EC 2.4.99.28, 3.4.16.4]
  NJU99_12515: FtsW/RodA/SpoVE family cell cycle protein [K03588; EC 2.4.99.28]
  NJU99_06485: rod shape-determining protein RodA [K05837; EC 2.4.99.28]
  mrdA (NJU99_09245): penicillin-binding protein 2 [K05515; EC 3.4.16.4]
  NJU99_12520: penicillin-binding protein 2 [K03587; EC 3.4.16.4]
